Biotin metabolism - Streptococcus dentalis
KEGG pathway sden00780
Organism: Streptococcus dentalis (Prokaryotes > Bacteria > Bacilli > Streptococcus)
Derived from the reference map by orthology, which does not show that the pathway is active here.
Class: Metabolism > Metabolism of cofactors and vitamins

Biotin (vitamin H or vitamin B7) is the essential cofactor of biotin-dependent carboxylases, such as pyruvate carboxylase and acetyl-CoA carboxylase. Mammals cannot synthesize biotin, while in bacteria, fungi, and plants it is synthesized from pimelate thioester through different pathways. In E. coli and many organisms, pimelate thioester is derived from malonyl-ACP. The pathway starts with the methylation to malonyl-ACP methyl ester, followed by the fatty acid chain elongation cycle to form pimeloyl-ACP methyl ester, which is then demethylated to form pimeloyl-ACP. Pimeloyl-ACP is converted to biotin through the final four steps in the biotin bicyclic ring assembly, which are conserved among biotin-producing organisms. In B. subtilis, biotin is derived from pimeloyl-ACP formed by oxidative cleavage of long-chain acyl-ACPs. Some bacteria synthesize biotin from pimeloyl-CoA derived from pimelate. Biotin is covalently attached to biotin-dependent carboxylase by biotin protein ligase, also known as holocarboxylase synthase in mammals, to form an active holocarboxylase. After degradation of the biotinylated carboxylase into biocytin, it is further degraded by biotinidase to release free biotin, which is recycled in holocarboxylase synthesis. Biotin is catabolized by beta-oxidation of the valeric acid side chain or oxidation of sulfur in the heterocyclic ring.

Pimeloyl-ACP biosynthesis, BioC-BioH pathway, malonyl-ACP => pimeloyl-ACP (module M00572, partly present)
Step 1: Malonyl-[acyl-carrier protein] => Malonyl-[acp] methyl ester. Reaction R09543. No gene is listed for this step.
Step 2: Malonyl-[acp] methyl ester => 3-Ketoglutaryl-[acp] methyl ester. Malonyl-[acp] methyl ester + Malonyl-[acyl-carrier protein] <=> 3-Ketoglutaryl-[acp] methyl ester + CO2 + Acyl-carrier protein (R10115, EC 2.3.1.179). Catalysed by 3-oxoacyl-[acyl-carrier-protein] synthase II: fabF (SM121_09670).
Step 3: 3-Ketoglutaryl-[acp] methyl ester => 3-Hydroxyglutaryl-[acp] methyl ester. 3-Ketoglutaryl-[acp] methyl ester + NADPH + H+ <=> 3-Hydroxyglutaryl-[acp] methyl ester + NADP+ (R10116, EC 1.1.1.100). Catalysed by 3-oxoacyl-[acyl-carrier protein] reductase: SM121_08600, fabG (SM121_09675).
Step 4: 3-Hydroxyglutaryl-[acp] methyl ester => Enoylglutaryl-[acp] methyl ester. 3-Hydroxyglutaryl-[acp] methyl ester <=> Enoylglutaryl-[acp] methyl ester + H2O (R10117, EC 4.2.1.59). Catalysed by 3-hydroxyacyl-[acyl-carrier-protein] dehydratase: fabZ (SM121_09660).
Step 5: Enoylglutaryl-[acp] methyl ester => Glutaryl-[acp] methyl ester. Reaction R10118. No gene is listed for this step.
Step 6: Glutaryl-[acp] methyl ester => 3-Ketopimeloyl-[acp] methyl ester. Glutaryl-[acp] methyl ester + Malonyl-[acyl-carrier protein] <=> 3-Ketopimeloyl-[acp] methyl ester + CO2 + Acyl-carrier protein (R10119, EC 2.3.1.179). Catalysed by 3-oxoacyl-[acyl-carrier-protein] synthase II: fabF.
Step 7: 3-Ketopimeloyl-[acp] methyl ester => 3-Hydroxypimeloyl-[acp] methyl ester. 3-Ketopimeloyl-[acp] methyl ester + NADPH + H+ <=> 3-Hydroxypimeloyl-[acp] methyl ester + NADP+ (R10120, EC 1.1.1.100). Catalysed by 3-oxoacyl-[acyl-carrier protein] reductase: SM121_08600, fabG.
Step 8: 3-Hydroxypimeloyl-[acp] methyl ester => Enoylpimeloyl-[acp] methyl ester. 3-Hydroxypimeloyl-[acp] methyl ester <=> Enoylpimeloyl-[acp] methyl ester + H2O (R10121, EC 4.2.1.59). Catalysed by 3-hydroxyacyl-[acyl-carrier-protein] dehydratase: fabZ.
Step 9: Enoylpimeloyl-[acp] methyl ester => Pimeloyl-[acyl-carrier protein] methyl ester. Reaction R10122. No gene is listed for this step.
Step 10: Pimeloyl-[acyl-carrier protein] methyl ester => Pimeloyl-[acyl-carrier protein]. Reaction R09725. No gene is listed for this step.

Further reactions
  Biotin => Biotinyl-5'-AMP. ATP + Biotin <=> Diphosphate + Biotinyl-5'-AMP (R01074, EC 6.3.4.15). Catalysed by BirA family transcriptional regulator, biotin operon repressor / biotin---[acetyl-CoA-carboxylase] ligase: birA (SM121_05765).
  Biotinyl-5'-AMP => Holo-[carboxylase]. Biotinyl-5'-AMP + Apo-[carboxylase] <=> AMP + Holo-[carboxylase] (R05145, EC 6.3.4.15). Catalysed by BirA family transcriptional regulator, biotin operon repressor / biotin---[acetyl-CoA-carboxylase] ligase: birA.
